D-ribose degradation in Limosilactobacillus equigenerosi DSM 18793 = JCM 14505

Class: Carbohydrate metabolism. Proteins placed by automatic annotation (unreviewed entries).

Sub-pathway: D-ribose 5-phosphate from beta-D-ribopyranose
Step 1 of 2: D-ribose pyranase (EC 5.4.99.62). Genes: rbsD (FC21_GL000325, A0A0R1UU95)
  beta-D-ribopyranose = beta-D-ribofuranose [RHEA:25432]
Step 2 of 2: ribokinase (EC 2.7.1.15). Genes: rbsK (FC21_GL001107, A0A0R1UQH3), rbsK (FC21_GL000326, A0A0R1V0E6)
  D-ribose + ATP = D-ribose 5-phosphate + ADP + H(+) [RHEA:13697]

Not placed at a step:
Member: deoxyribokinase (EC 2.7.1.229). Genes: deoK (FC21_GL000327, A0A0R1UT66)
  2-deoxy-D-ribose + ATP = 2-deoxy-D-ribose 5-phosphate + ADP + H(+) [RHEA:30871]
